EMBL GEMs Natronohydrobacter thiooxidans AH01: Amino acids and related molecules
Organism: Natronohydrobacter thiooxidans AH01
13 reactions and 8 genes.
The model file names no subsystems; reactions are grouped by the subsystem or pathway that their identifiers have in BiGG, VMH, KEGG or MetaCyc, so a group may be only a fragment of its pathway.

1. Arginase (ARGN_1), EC 3.5.3.1
   L-Arginine + H2O -> Urea + L Ornithine  (cytosol)
   Genes: WP_071796902.1

2. Ornithine carbamoyltransferase (OCBT_1), EC 2.1.3.3
   Carbamoyl phosphate + L Ornithine <-> L-Citrulline + H+ + Phosphate  (cytosol)
   Genes: WP_071797333.1

3. Dihydroxy acid dehydratase  2 3 dihydroxy 3 methylpentanoate (DHAD3)
   (R)-2,3-Dihydroxy-3-methylpentanoate -> H2O + R 2 Oxo 3 methylpentanoate  (cytosol)
   Genes: WP_071797222.1

4. Isoleucine dehydrogenase (ILEDHr), EC 1.4.1.20, 1.4.1.9
   H2O + L-Isoleucine + NAD+ <-> H+ + NADH + Ammonium + R 2 Oxo 3 methylpentanoate  (cytosol)

5. Gamma glutamyltransferase (GGTAe2), EC 3.4.19, 3.4.19.13
   Reduced glutathione + H2O <-> Cys-Gly + L-Glutamate  (extracellular space)
   Genes: WP_071796187.1

6. Histidinol phosphate transaminase (HSTPTr), EC 2.6.1.9
   L-Glutamate + 3-(Imidazol-4-yl)-2-oxopropyl phosphate -> 2-Oxoglutarate + H+ + L-Histidinol phosphate  (cytosol)
   Genes: WP_071795098.1

7. 5 deoxyribos 5 ylhomocysteinase (RHCYS), EC 4.4.1.21
   H2O + S-Ribosyl-L-homocysteine -> L-Homocysteine + D-Ribose  (cytosol)

8. O succinylhomoserine lyase  methanethiol (SHSL3), EC 4.2.99.9
   O-Succinyl-L-homoserine + Methanethiol -> H+ + L-Methionine + Succinate  (cytosol)

9. L methionine R oxide  H2O2 (METSR_R2)
   Hydrogen peroxide + L-Methionine -> H2O + L methionine R oxide  (cytosol)
   Genes: WP_071797831.1

10. L methionine R oxide reductase  trdrd (METSR_R1)
   Reduced thioredoxin + L methionine R oxide -> H2O + L-Methionine + Oxidized thioredoxin  (cytosol)
   Genes: WP_071797831.1

11. L methionine S oxide reductase  H2O2 (METSR_S2)
   Hydrogen peroxide + L-Methionine -> H2O + L Methionine S oxide  (cytosol)
   Genes: WP_071794979.1

12. L methionine S oxide reductase  trdrd (METSR_S1), EC 1.8.4.13, 1.8.4.14
   Reduced thioredoxin + L Methionine S oxide -> H2O + L-Methionine + Oxidized thioredoxin  (cytosol)
   Genes: WP_071794979.1

13. Tryptophanase  L cysteine (TRPAS1), EC 4.4.1.1, 4.4.1.28, 4.4.1.8
   L-Cysteine + H2O -> H+ + Hydrogen sulfide + Ammonium + Pyruvate  (cytosol)
   Genes: WP_071799129.1